Anaplerotic Reactions in Catenovulum maritimum Q1
Subsystem of EMBL GEMs Catenovulum maritimum Q1, a genome-scale metabolic model of Catenovulum maritimum Q1. It holds 5 reactions and 6 genes.
The model file names no subsystems; reactions are grouped by the subsystem or pathway that their identifiers have in BiGG, VMH, KEGG or MetaCyc, so a group may be only a fragment of its pathway.

- L-Malate + NAD+ => CO2 + NADH + Pyruvate in the cytosol. Malic enzyme (NAD) (EC 1.1.1.39), encoded by WP_048691562.1.
- H2O + Diphosphate => H+ + 2 Phosphate in the cytosol. Inorganic diphosphatase (EC 3.6.1.1), encoded by WP_048690398.1 or WP_048691617.1 or WP_048694791.1.
- H2O + Inorganic triphosphate => H+ + Phosphate + Diphosphate in the cytosol. Inorganic triphosphatase (EC 3.6.1.25), encoded by WP_048691617.1 or WP_048694791.1.
- CO2 + H2O + Phosphoenolpyruvate => H+ + Oxaloacetate + Phosphate in the cytosol. Phosphoenolpyruvate carboxylase (EC 4.1.1.31), encoded by WP_048691134.1.
- ATP + Oxaloacetate => ADP + CO2 + Phosphoenolpyruvate in the cytosol. Phosphoenolpyruvate carboxykinase (EC 4.1.1.49), encoded by WP_048693388.1.